SRR22360834_bin.10 (ParkinsonLab/Chicken_microbiome): PEPTIDOGLYCANSYN-PWY2
Organism: Candidatus Heritagella intestinalis
8 reactions and 6 genes.

1. glutamate racemase, EC 5.1.1.3
   L-Glutamate <=> D-Glutamate  (cytosol)
   Genes: k141_48067_2162_1374
   KEGG R00260; MetaNetX MNXR100288

2. UDP-N-acetylmuramoyl-L-alanine:D-glutamate ligase(ADP-forming), EC 6.3.2.9
   ATP + D-Glutamate + UDP-N-acetylmuramoyl-L-alanine => Phosphate + H+ + ADP + UDP-N-acetylmuramoyl-L-alanyl-D-glutamate  (cytosol)
   Genes: k141_35462_2381_1065
   KEGG R02783; MetaNetX MNXR105038

3. UDP-N-acetylmuramoyl-L-alanyl-D-glutamate:(L)-meso-2,6-diaminoheptanedioate gamma-ligase (ADP-forming), EC 6.3.2.13
   ATP + meso-2,6-Diaminopimelate + UDP-N-acetylmuramoyl-L-alanyl-D-glutamate => Phosphate + H+ + ADP + UDP-N-acetylmuramoyl-L-alanyl-D-gamma-glutamyl-meso-2-6-diaminopimelate  (cytosol)
   Genes: k141_69766_1328_6
   KEGG R02788; MetaNetX MNXR107722

4. UDP-N-acetylmuramoyl-L-alanyl-D-glutamyl-meso-2,6-diaminoheptanedioate:D-alanyl-D-alanine ligase(ADP-forming), EC 6.3.2.10
   ATP + UDP-N-acetylmuramoyl-L-alanyl-D-gamma-glutamyl-meso-2-6-diaminopimelate + Ala-Ala => Phosphate + H+ + ADP + UDP-N-acetylmuramoyl-L-alanyl-D-glutamyl-6-carboxy-L-lysyl-D-alanyl- D-alanine  (cytosol)
   Genes: k141_63038_108_1397
   KEGG R04617; MetaNetX MNXR109004

5. Phosphoenolpyruvate:UDP-N-acetyl-D-glucosamine 1-carboxyvinyl-transferase, EC 2.5.1.7
   UDP-N-acetylglucosamine + Phosphoenolpyruvate => Phosphate + UDP-N-acetylglucosamine enolpyruvate  (cytosol)
   Genes: k141_68509_2600_1353
   KEGG R00660; MetaNetX MNXR105032

6. UDP-N-acetylmuramoyl-L-alanyl-D-glutamyl-L-lysine:alanyl-D-alanine ligase (ADP-forming), EC 6.3.2.10
   ATP + UDP-N-acetylmuramoyl-L-alanyl-D-glutamyl-L-lysine + Ala-Ala => Phosphate + H+ + ADP + UDP-N-acetylmuramoyl-L-alanyl-D-glutamyl-L-lysyl-D-alanyl-D-alanine  (cytosol)
   Genes: k141_63038_108_1397

7. UDP-N-acetyl-D-glucosamine:undecaprenyl-diphospho-N-acetylmuramoyl-L-alanyl-gamma-D-glutamyl-meso-2,6-diaminopimeloyl-D-alanyl-D-alanine 4-beta-N-acetylglucosaminlytransferase, EC 2.4.1.227
   UDP-N-acetylglucosamine + Undecaprenyl-diphospho-N-acetylmuramoyl-L-alanyl-D-glutamyl-meso-2-6-diaminopimeloyl-D-alanyl-D-alanine <=> UDP + Undecaprenyl-diphospho-N-acetylmuramoyl--N-acetylglucosamine-L-ala-D-glu-meso-2-6-diaminopimeloyl-D-ala-D-ala  (cytosol)
   Genes: k141_68509_3821_2709

8. UDP-N-acetyl-D-glucosamine:N-acetyl-alpha-D-muramyl(oyl-L-Ala-gamma-D-Glu-L-Lys-D-Ala-D-Ala)-diphosphoundecaprenol 4-beta-N-acetylglucosaminlytransferase, EC 2.4.1.227
   UDP-N-acetylglucosamine + MurAc(oyl-L-Ala-D-gamma-Glu-L-Lys-D-Ala-D-Ala)-diphospho- undecaprenol <=> UDP + Undecaprenyl-diphospho-N-acetylmuramoyl-(N-acetylglucosamine)-L-alanyl-gamma-D-glutamyl-L-lysyl-D-alanyl-D-alanine  (cytosol)
   Genes: k141_68509_3821_2709
   KEGG R05662, R06173; MetaNetX MNXR105036